Organism: Halogeometricum limi. Proteins placed by automatic annotation (unreviewed entries).

Sub-pathway: XMP from IMP
Step 1 of 1: IMP dehydrogenase (EC 1.1.1.205). Genes: guaB (SAMN04488124_1272, A0A1I6GMK7)
  IMP + NAD(+) + H2O = XMP + NADH + H(+) [RHEA:11708]

Pathway: XMP biosynthesis via de novo pathway (purine metabolism) in Halogeometricum limi.
